Organism: Anaerotignum faecicola. Proteins placed by automatic annotation (unreviewed entries).

Sub-pathway: L-glutamate 5-semialdehyde from L-glutamate
Step 1 of 2: glutamate 5-kinase (EC 2.7.2.11). Genes: proB (KGMB03357_12650, A0A401LDT2)
  L-glutamate + ATP = L-glutamyl 5-phosphate + ADP [RHEA:14877]
Step 2 of 2: glutamate-5-semialdehyde dehydrogenase (EC 1.2.1.41). Genes: proA (KGMB03357_12610, A0A401LDI1)
  L-glutamate 5-semialdehyde + phosphate + NADP(+) = L-glutamyl 5-phosphate + NADPH + H(+) [RHEA:19541]

Sub-pathway: L-proline from L-glutamate 5-semialdehyde
Step 1 of 1: pyrroline-5-carboxylate reductase (EC 1.5.1.2). Genes: proC (KGMB03357_09710, A0A401LCP7)
  L-proline + NAD(+) = (S)-1-pyrroline-5-carboxylate + NADH + 2 H(+) [RHEA:14105]
  L-proline + NADP(+) = (S)-1-pyrroline-5-carboxylate + NADPH + 2 H(+) [RHEA:14109]

Pathway: L-proline biosynthesis (amino-acid biosynthesis) in Anaerotignum faecicola.
